Organism: Glycine max
Source: SoyCyc table of 20230103 (computationally predicted pathway/genome database)

Steps:
1. S-adenosyl-L-methionine + L-methionine => S-adenosyl-L-homocysteine + S-methyl-L-methionine (EC 2.1.1.12)
   enzyme: methionine S-methyltransferase, encoded by Glyma.16G000200, Glyma.12G000300, Glyma.12G163700, Glyma.08G035500
   follows step 2
2. L-homocysteine + S-methyl-L-methionine => 2 L-methionine + H+ (EC 2.1.1.10)
   enzyme: homocysteine S-methyltransferase, encoded by Glyma.08G261200, Glyma.19G158800

Genes (6): Glyma.16G000200, Glyma.12G000300, Glyma.12G163700, Glyma.08G035500, Glyma.08G261200, Glyma.19G158800

This is the pathway S-methyl-L-methionine cycle

Identifier: PWY-5441
Synonyms: SMM cycle
Pathway class: L-methionine Salvage
Evidence in the reference record: experimental
References: PMID 12692340, 10747987

Summary (from the reference record of this pathway):
S-methylmethionine (SMM) is synthesized from methionine by methionine S-methyltransferase (MMT), a unique enzyme to plants. SMM has been hypothesized to be an essential methyl donor or transport form of sulfur. These remain to be tested. The SMM cycle has been hypothesized to rectify overshoots in the conversion of free methionine required for protein biosynthesis to adenosylmethionine in the SAM cycle (S-adenosyl-L-methionine cycle II) by providing a way to convert the methionine moiety locked up in adenosylmethionine back to free methionine. Alternatively, the SMM cycle has been hypothesized to regulate the cellular adenosylmethionine level hence the methylation ratio. Characterization of an Arabidopsis MMT knock-out mutant, which has a significant higher level of adenosylmethionine content and unaltered free methionine pool, indicates the SMM cycle contributes to regulation of cellular methylation ratio rather than preventing depletion of free methionine. SMM cycle operates through out the plant, and consumes one-half of the adenosylmethionine produced in the Arabidopsis leaves.
